Organism: Zea mays CML333
Source: MaizeGDB_E2P2_CML333 E2P2 pathway table (computationally predicted pathway/genome database)

Reaction steps:
1. L-aspartate + ATP => L-aspartyl-4-phosphate + ADP (EC 2.7.2.4)
   enzyme: aspartate kinase, encoded by Zm00026ab064670, Zm00026ab095070, Zm00026ab097550, Zm00026ab143140, Zm00026ab155390, Zm00026ab178890, Zm00026ab178900, Zm00026ab259840, Zm00026ab302500, Zm00026ab312450, Zm00026ab418590, Zm00026ab423450
2. L-aspartyl-4-phosphate + NADPH + H+ <=> L-aspartate 4-semialdehyde + phosphate + NADP+ (EC 1.2.1.11)
   enzyme: aspartate-semialdehyde dehydrogenase, encoded by Zm00026ab216750
3. L-aspartate 4-semialdehyde + NAD(P)H + H+ => L-homoserine + NAD(P)+ (EC 1.1.1.3)
   enzyme: homoserine dehydrogenase, encoded by Zm00026ab097550, Zm00026ab178890, Zm00026ab178900, Zm00026ab312450, Zm00026ab407580

Genes (14): Zm00026ab064670, Zm00026ab095070, Zm00026ab097550, Zm00026ab143140, Zm00026ab155390, Zm00026ab178890, Zm00026ab178900, Zm00026ab259840, Zm00026ab302500, Zm00026ab312450, Zm00026ab418590, Zm00026ab423450, Zm00026ab216750, Zm00026ab407580

Pathway name: L-homoserine biosynthesis

Identifier: HOMOSERSYN-PWY
Pathway class: Other Amino Acid Biosynthesis
Linked pathways: L-homoserine -> L-methionine biosynthesis I -> L-threonine biosynthesis; L-homoserine -> L-threonine biosynthesis -> L-methionine biosynthesis I; L-aspartate -> L-aspartate biosynthesis
Evidence in the reference record: experimental

Summary (from the reference record of this pathway):
General Background: The amino-acid L-aspartate is central to the synthesis of several other amino-acids (see superpathway of lysine, threonine and methionine biosynthesis II), amongst those are L-threonine and L-methionine. Both of these compounds are synthesized from L-homoserine via O-phospho-L-homoserine. The pathway presented here shows the conversion of L-aspartate into O-phospho-L-homoserine. Although this pathway is composed of three catalytic steps, in bacteria and plant, the first (EC 2.7.2.4) and third (EC 1.1.1.3) of these steps are catalyzed by a multifunctional enzyme [PMID 16216875].
